Organism: Saccharum spontaneum
Source: MapMan bin assignment (PLAZA 5.0)

Genes assigned to this bin (4):
Sspon.03G0038330-1C Sspon.03G0038330-2P Sspon.03G0038330-1P Sspon.03G0038330-2D

MapMan bin: Protein biosynthesis > translation initiation > mRNA loading > eIF4F mRNA unwinding complex > component eIF4E
Identifier: 17.4.2.3.1
Parent bin: Protein biosynthesis > translation initiation > mRNA loading > eIF4F mRNA unwinding complex
